Organism: Durio zibethinus
Source: MapMan bin assignment (PLAZA 5.0)

Genes assigned to this bin (5):
Duzib128G0889, Duzib151G0811, Duzib177G0353, Duzib212G0495, Duzib268G0499

MapMan bin: Amino acid metabolism > biosynthesis > serine family > cysteine > O-acetylserine sulfydrylase (OASS)
Identifier: 4.1.4.2.2
Parent bin: Amino acid metabolism > biosynthesis > serine family > cysteine
